EMBL GEMs Donghicola eburneus DSM 29127: Murein Recycling
Organism: Donghicola eburneus DSM 29127
24 reactions and 19 genes.
The model file names no subsystems; reactions are grouped by the subsystem or pathway that their identifiers have in BiGG, VMH, KEGG or MetaCyc, so a group may be only a fragment of its pathway.

- H2O + Two disacharide linked murein units, pentapeptide crosslinked tetrapeptide (A2pm->D-ala) (middle of chain) => Two linked disacharide pentapeptide and tetrapeptide murein units (uncrosslinked, middle of chain) in the periplasm. Murein D,D-endopeptidase (murein5px4p) (periplasm), encoded by WP_072709205.1 or WP_092464777.1.
- H2O + Three disacharide linked murein units (tetrapeptide crosslinked tetrapeptide (A2pm->D-ala) & tetrapeptide corsslinked tetrapeptide (A2pm->D-ala)) (middle of chain) => Three disacharide linked murein units (tetrapeptide crosslinked tetrapeptide (A2pm->D-ala), one uncrosslinked tetrapaptide) (middle of chain) in the periplasm. Murein D,D-endopeptidase (murein4px4px4p) (periplasm), encoded by WP_072709205.1 or WP_092464777.1.
- Three disacharide linked murein units (tetrapeptide crosslinked tetrapeptide (A2pm->D-ala), one uncrosslinked tetrapaptide) (middle of chain) => N-Acetyl-D-glucosamine(anhydrous)N-Acetylmuramyl-tetrapeptide + Two disacharide linked murein units, tetrapeptide corsslinked tetrapeptide (A2pm->D-ala) (middle of chain) in the periplasm. Murein lytic transglycosylase (murein4px4p4p) (periplasm), encoded by WP_072705772.1 or WP_072706602.1 or WP_072708465.1 or WP_072708947.1 or WP_092464165.1 or WP_092464204.1 or WP_092465286.1.
- N-Acetyl-D-glucosamine(anhydrous)N-Acetylmuramyl-tetrapeptide [periplasm] + H+ [periplasm] => N-Acetyl-D-glucosamine(anhydrous)N-Acetylmuramyl-tetrapeptide [cytosol] + H+ [cytosol]. GlcNAc-anhMurNAc tetrapeptide transport in via proton symport (periplasm), no gene assigned.
- N-Acetyl-D-glucosamine(anhydrous)N-Acetylmuramyl-tetrapeptide + H2O => L-alanine-D-glutamate-meso-2,6-diaminoheptanedioate-D-alanine + N-Acetyl-D-glucosamine(anhydrous)N-Acetylmuramic acid in the cytosol. N-Acetyl-D-glucosamine(anhydrous)N-Acetylmuramyl-tetrapeptide amidase, encoded by WP_092463906.1.
- L-alanine-D-glutamate-meso-2,6-diaminoheptanedioate-D-alanine + H2O => L-alanine-D-glutamate-meso-2,6-diaminoheptanedioate + D-Alanine in the cytosol. Tetrapeptide L,D-carboxypeptidase, no gene assigned.
- L-alanine-D-glutamate-meso-2,6-diaminoheptanedioate + H2O => Meso-2,6-Diaminoheptanedioate + L-alanine-D-glutamate in the cytosol. L-alanyl-gamma-D-glutamyl-meso-diaminopimelate hydrolase, no gene assigned.
- L-alanine-D-glutamate <=> L-alanine-L-glutamate in the cytosol. L-alanyl-gamma-glutamate epimerase (EC 5.1.1.20), encoded by WP_072708178.1.
- L-alanine-L-glutamate + H2O => L-Alanine + L-Glutamate in the cytosol. L-alanyl-gamma-L-glutamate peptidase (EC 3.4.13.18), no gene assigned.
- N-Acetyl-D-glucosamine(anhydrous)N-Acetylmuramic acid + H2O => N-Acetyl-D-glucosamine + 1,6-anhydrous-N-Acetylmuramate in the cytosol. N-Acetyl-D-glucosamine(anhydrous)N-Acetylmuramyl beta -1,4-N-acetylglucosaminidase, encoded by WP_072706971.1.
- N-Acetyl-D-glucosamine + ATP => N-Acetyl-D-glucosamine 6-phosphate + ADP + H+ in the cytosol. N-acetylglucosamine kinase (EC 2.7.1.59), no gene assigned.
- 1,6-anhydrous-N-Acetylmuramate + ATP + H2O => N-acetylmuramate 6-phosphate + ADP + H+ in the cytosol. 1,6-anhydrous-N-Acetylmuramate kinase, encoded by WP_072706560.1.
- N-Acetyl-D-glucosamine(anhydrous)N-Acetylmuramyl-tetrapeptide + H2O => N-Acetyl-D-glucosamine + 1,6-anhydrous-N-Acetylmuramyl-tetrapeptide in the cytosol. N-Acetyl-D-glucosamine(anhydrous)N-Acetylmuramyl-tetrapeptide beta -1,4-N-acetylglucosaminidase, encoded by WP_072706971.1.
- 1,6-anhydrous-N-Acetylmuramyl-tetrapeptide + H2O => L-alanine-D-glutamate-meso-2,6-diaminoheptanedioate-D-alanine + 1,6-anhydrous-N-Acetylmuramate in the cytosol. Anhydrous-N-Acetylmuramyl-tetrapeptide amidase, encoded by WP_092463906.1.
- H2O + Two disacharide linked murein units, tetrapeptide corsslinked tetrapeptide (A2pm->D-ala) (middle of chain) => Two linked disacharide tetrapeptide murein units (uncrosslinked, middle of chain) in the periplasm. Murein D,D-endopeptidase (murein4px4p) (periplasm), encoded by WP_072709205.1 or WP_092464777.1.
- Two linked disacharide tetrapeptide murein units (uncrosslinked, middle of chain) => 2 N-Acetyl-D-glucosamine(anhydrous)N-Acetylmuramyl-tetrapeptide in the periplasm. Murein lytic transglycosylase (murein4p4p) (periplasm), encoded by WP_072705772.1 or WP_072706602.1 or WP_072708465.1 or WP_072708947.1 or WP_092464165.1 or WP_092464204.1 or WP_092465286.1.
- H2O + Two disacharide linked murein units, tripeptide crosslinked tripeptide (A2pm->A2pm) (middle of chain) => Two linked disacharide tripeptide murein units (uncrosslinked, middle of chain) in the periplasm. Murein L,D-endopeptidase (murein3px3p) (periplasm), encoded by WP_072705062.1 or WP_072707098.1 or WP_072707977.1 or WP_072709333.1 or WP_072709335.1 or WP_092465196.1.
- Two linked disacharide tripeptide murein units (uncrosslinked, middle of chain) => 2 N-Acetyl-D-glucosamine(anhydrous)N-Acetylmuramyl-tripeptide in the periplasm. Murein lytic transglycosylase (murein3p3p) (periplasm), encoded by WP_072705772.1 or WP_072706602.1 or WP_072708465.1 or WP_072708947.1 or WP_092464165.1 or WP_092464204.1 or WP_092465286.1.
- N-Acetyl-D-glucosamine(anhydrous)N-Acetylmuramyl-tripeptide [periplasm] + H+ [periplasm] => N-Acetyl-D-glucosamine(anhydrous)N-Acetylmuramyl-tripeptide [cytosol] + H+ [cytosol]. GlcNAc-anhMurNAc tripeptide transport in via proton symport (periplasm), no gene assigned.
- N-Acetyl-D-glucosamine(anhydrous)N-Acetylmuramyl-tripeptide + H2O => L-alanine-D-glutamate-meso-2,6-diaminoheptanedioate + N-Acetyl-D-glucosamine(anhydrous)N-Acetylmuramic acid in the cytosol. N-Acetyl-D-glucosamine(anhydrous)N-Acetylmuramyl-tripeptide amidase, encoded by WP_092463906.1.
- N-Acetyl-D-glucosamine(anhydrous)N-Acetylmuramyl-tripeptide + H2O => N-Acetyl-D-glucosamine + 1,6-anhydrous-N-Acetylmuramyl-tripeptide in the cytosol. N-Acetyl-D-glucosamine(anhydrous)N-Acetylmuramyl-tripeptide beta -1,4-N-acetylglucosaminidase, encoded by WP_072706971.1.
- 1,6-anhydrous-N-Acetylmuramyl-tripeptide + H2O => L-alanine-D-glutamate-meso-2,6-diaminoheptanedioate + 1,6-anhydrous-N-Acetylmuramate in the cytosol. Anhydrous-N-Acetylmuramyl-tripeptide amidase, encoded by WP_092463906.1.
- H2O + Two disacharide linked murein units, pentapeptide corsslinked tripeptide (A2pm->A2pm) (middle of chain) => Two linked disacharide pentapeptide and tripeptide murein units (uncrosslinked, middle of chain) in the periplasm. Murein L,D-endopeptidase (murein5px3p) (periplasm), encoded by WP_072705062.1 or WP_072707098.1 or WP_072707977.1 or WP_072709333.1 or WP_072709335.1 or WP_092465196.1.
- Two linked disacharide tetrapeptide and tripeptide murein units (uncrosslinked, middle of chain) => N-Acetyl-D-glucosamine(anhydrous)N-Acetylmuramyl-tripeptide + N-Acetyl-D-glucosamine(anhydrous)N-Acetylmuramyl-tetrapeptide in the periplasm. Murein lytic transglycosylase (murein4p3p) (periplasm), encoded by WP_072705772.1 or WP_072706602.1 or WP_072708465.1 or WP_072708947.1 or WP_092464165.1 or WP_092464204.1 or WP_092465286.1.